A KEGG organism pathway
Organism: Talpa occidentalis (Iberian mole) (Eukaryotes > Animals > Mammals > Eulipotyphla)
Derived from the reference map by orthology, which does not show that the pathway is active here.

## Interactions and regulation (reference wiring, genes placed by orthology)
  Cortisol activates NR3C2.
  NR3C2 induces expression of SCNN1A/SCNN1B/SCNN1G, SGK1, KRAS, FXYD4 and ATP1A1 group (ATP1A1, ATP1A4, ATP1A3, ATP1B2, ATP1B1, ATP1B4, ATP1B3, FXYD2, 119241404 [ATP1A]).
  SGK1 activates KCNJ1.
  SGK1 inhibits NEDD4L by phosphorylation.
  NEDD4L ubiquitinates SCNN1A/SCNN1B/SCNN1G.
  KRAS indirectly activates PIK3R3 group (PIK3R3, PIK3R2, PIK3R1, PIK3CD, PIK3CA, PIK3CB).
  PIK3R3 group activates Phosphatidylinositol-3,4,5-trisphosphate.
  Phosphatidylinositol-3,4,5-trisphosphate activates PDPK1.
  PDPK1 activates SGK1 by phosphorylation.
  Aldosterone activates NR3C2.
  SFN binds NEDD4L.
  INS activates INSR.
  INSR activates IRS1.
  IRS1 activates PIK3R3 group.
  IGF1 activates INSR.

## Genes
  HSD11B2 (119248950): corticosteroid 11-beta-dehydrogenase isozyme 2 [K00071; EC 1.1.1.-]
  PIK3CD (119236721): phosphatidylinositol 4,5-bisphosphate 3-kinase catalytic subunit delta isoform [K00922; EC 2.7.1.153]
  PIK3CA (119257304): phosphatidylinositol 4,5-bisphosphate 3-kinase catalytic subunit alpha isoform [K00922; EC 2.7.1.153]
  PIK3CB (119257726): phosphatidylinositol 4,5-bisphosphate 3-kinase catalytic subunit beta isoform isoform X1 [K00922; EC 2.7.1.153]
  FXYD2 (119240716): sodium/potassium-transporting ATPase subunit gamma isoform X1 [K01538]
  ATP1A1 (119237084): sodium/potassium-transporting ATPase subunit alpha-1 isoform X1 [K01539; EC 7.2.2.13]
  ATP1A4 (119241403): sodium/potassium-transporting ATPase subunit alpha-4 isoform X1 [K01539; EC 7.2.2.13]
  119241404: sodium/potassium-transporting ATPase subunit alpha-2 isoform X2 [K01539; EC 7.2.2.13]
  ATP1A3 (119249373): sodium/potassium-transporting ATPase subunit alpha-3 [K01539; EC 7.2.2.13]
  ATP1B2 (119232242): sodium/potassium-transporting ATPase subunit beta [K01540]
  ATP1B1 (119241311): sodium/potassium-transporting ATPase subunit beta [K01540]
  ATP1B4 (119246544): sodium/potassium-transporting ATPase subunit beta [K01540]
  ATP1B3 (119257710): sodium/potassium-transporting ATPase subunit beta [K01540]
  PIK3R3 (119237093): phosphatidylinositol 3-kinase regulatory subunit gamma isoform X1 [K02649]
  PIK3R2 (119241117): phosphatidylinositol 3-kinase regulatory subunit beta [K02649]
  PIK3R1 (119260810): phosphatidylinositol 3-kinase regulatory subunit alpha isoform X1 [K02649]
  PRKCA (119231758): protein kinase C alpha type [K02677; EC 2.7.11.13]
  MAPK1 (119234388): mitogen-activated protein kinase 1 [K04371; EC 2.7.11.24]
  MAPK3 (119241775): LOW QUALITY PROTEIN: mitogen-activated protein kinase 3 [K04371; EC 2.7.11.24]
  INS (119249861): LOW QUALITY PROTEIN: insulin [K04526]
  INSR (119240421): insulin receptor isoform X1 [K04527; EC 2.7.10.1]
  SCNN1A (119247796): LOW QUALITY PROTEIN: amiloride-sensitive sodium channel subunit alpha [K04824]
  SCNN1B (119241830): amiloride-sensitive sodium channel subunit beta [K04825]
  SCNN1G (119241831): amiloride-sensitive sodium channel subunit gamma [K04827]
  KCNJ1 (119239956): ATP-sensitive inward rectifier potassium channel 1 [K04995]
  IGF1 (119247369): insulin-like growth factor I isoform X1 [K05459]
  PDPK1 (119242012): 3-phosphoinositide-dependent protein kinase 1 [K06276; EC 2.7.11.1]
  SFN (119236196): 14-3-3 protein sigma [K06644]
  KRAS (119247626): GTPase KRas isoform X1 [K07827]
  NR3C2 (119234904): mineralocorticoid receptor [K08555]
  SGK1 (119252895): serine/threonine-protein kinase Sgk1 isoform X1 [K13302; EC 2.7.11.1]
  NEDD4L (119243011): E3 ubiquitin-protein ligase NEDD4-like isoform X4 [K13305; EC 2.3.2.26]
  NHERF2 (119242030): Na(+)/H(+) exchange regulatory cofactor NHE-RF2 [K13358]
  FXYD4 (119233688): FXYD domain-containing ion transport regulator 4 [K13359]
  IRS1 (119256266): insulin receptor substrate 1 [K16172]
  PRKCB (119241818): protein kinase C beta type isoform X2 [K19662; EC 2.7.11.13]
  PRKCG (119249714): protein kinase C gamma type [K19663; EC 2.7.11.13]

The pathway described above: Aldosterone-regulated sodium reabsorption - Talpa occidentalis (Iberian mole)
KEGG pathway tod04960
Class: Organismal Systems > Excretory system
